Organism: Carica papaya
Source: MapMan bin assignment (PLAZA 5.0)

Genes assigned to this bin (1):
- Cpa.g.c28125.2

MapMan bin: Nutrient uptake > metal homeostasis > iron > regulation > iron uptake regulator (FIT)
Identifier: 25.4.2.1.5
Parent bin: Nutrient uptake > metal homeostasis > iron > regulation
